Lipoprotein biosynthesis (N-acyl transfer) in Thiomicrorhabdus xiamenensis

Class: Protein modification. Proteins placed by automatic annotation (unreviewed entries).

Member: apolipoprotein N-acyltransferase (EC 2.3.1.269). Genes: lnt (HQN79_02685, A0A7D4SZU2)
  N-terminal S-1,2-diacyl-sn-glyceryl-L-cysteinyl-[lipoprotein] + a glycerophospholipid = N-acyl-S-1,2-diacyl-sn-glyceryl-L-cysteinyl-[lipoprotein] + a 2-acyl-sn-glycero-3-phospholipid + H(+) [RHEA:48228]
